Organism: Sphingopyxis italica. Proteins placed by automatic annotation (unreviewed entries).

Sub-pathway: chorismate from D-erythrose 4-phosphate and phosphoenolpyruvate
Step 2 of 7: 3-dehydroquinate synthase (EC 4.2.3.4). Genes: aroB (GGR90_002781, A0A7X6BA78)
  7-phospho-2-dehydro-3-deoxy-D-arabino-heptonate = 3-dehydroquinate + phosphate [RHEA:21968]
Step 3 of 7: 3-dehydroquinate dehydratase (EC 4.2.1.10). Genes: aroQ (GGR90_003216, A0A7X5XTH9)
  3-dehydroquinate = 3-dehydroshikimate + H2O [RHEA:21096]
Step 4 of 7: shikimate dehydrogenase (NADP(+)) (EC 1.1.1.25). Genes: aroE (GGR90_001325, A0A7X5XQR2)
  shikimate + NADP(+) = 3-dehydroshikimate + NADPH + H(+) [RHEA:17737]
Step 5 of 7: shikimate kinase (EC 2.7.1.71). Genes: aroK (GGR90_002780, A0A7X6B9Z3)
  shikimate + ATP = 3-phosphoshikimate + ADP + H(+) [RHEA:13121]
Step 6 of 7: 3-phosphoshikimate 1-carboxyvinyltransferase (EC 2.5.1.19). Genes: aroA (GGR90_003793, A0A7X5XWM0)
  3-phosphoshikimate + phosphoenolpyruvate = 5-O-(1-carboxyvinyl)-3-phosphoshikimate + phosphate [RHEA:21256]
Step 7 of 7: chorismate synthase (EC 4.2.3.5). Genes: aroC (GGR90_002508, A0A7X5XSW0)
  5-O-(1-carboxyvinyl)-3-phosphoshikimate = chorismate + phosphate [RHEA:21020]

Pathway: chorismate biosynthesis (metabolic intermediate biosynthesis) in Sphingopyxis italica.
